One subsystem of EMBL GEMs Streptococcus marimammalium DSM 18627, a genome-scale metabolic model of Streptococcus marimammalium DSM 18627: 39 reactions and 28 genes.
The model file names no subsystems; reactions are grouped by the subsystem or pathway that their identifiers have in BiGG, VMH, KEGG or MetaCyc, so a group may be only a fragment of its pathway.

reaction | equation | compartment | EC | gene rule | PMID
5-dehydro-D-gluconate reductase | 5-Dehydro-D-gluconate + H+ + NADPH <-> D-Gluconate + NADP+ | cytosol | 1.1.1.69 | WP_018369981.1 | -
N-acetyl-D-mannosamine kinase | N-Acetyl-D-mannosamine + ATP -> N-Acetyl-D-mannosamine 6-phosphate + ADP + H+ | cytosol | 2.7.1.60 | WP_018369386.1 | -
N-acetylmannosamine 6-phosphate epimerase | N-Acetyl-D-mannosamine 6-phosphate <-> N-Acetyl-D-glucosamine 6-phosphate | cytosol | 5.1.3.9 | WP_018369873.1 | -
N-acetylglucosamine-6-phosphate deacetylase | N-Acetyl-D-glucosamine 6-phosphate + H2O -> Acetate + D-Glucosamine 6-phosphate | cytosol | 3.5.1.25 | WP_018369342.1 | -
Glucosamine-6-phosphate deaminase | D-Glucosamine 6-phosphate + H2O -> D-Fructose 6-phosphate + Ammonium | cytosol | 3.5.99.6 | WP_018370598.1 | -
Mannose-6-phosphate isomerase | D-Mannose 6-phosphate <-> D-Fructose 6-phosphate | cytosol | 5.3.1.8 | WP_018370533.1 | -
L-fucose isomerase | D Arabinose <-> D-Ribulose | cytosol | 5.3.1.3 | WP_018370486.1 | -
Arginine deiminase | L-Arginine + H2O -> L-Citrulline + Ammonium | cytosol | 3.5.3.6 | WP_018369865.1 | -
Glycerol-3-phosphate dehydrogenase (NADP) | Glycerol 3-phosphate + NADP+ <-> Dihydroxyacetone phosphate + H+ + NADPH | cytosol | 1.1.1.94 | WP_018370209.1 | -
Tagatose-bisphosphate aldolase | D-Tagatose 1,6-biphosphate <-> Dihydroxyacetone phosphate + Glyceraldehyde 3-phosphate | cytosol | 4.1.2.40 | WP_018369959.1 | -
Glycerol-3-phosphatase | Glycerol 3-phosphate + H2O -> Glycerol + Phosphate | cytosol | 3.1.3.21 | WP_018369695.1 | -
Galactokinase | ATP + D-Galactose <-> ADP + Alpha-D-Galactose 1-phosphate + H+ | cytosol | 2.7.1.6 | WP_018369289.1 | -
UDPglucose--hexose-1-phosphate uridylyltransferase | Alpha-D-Galactose 1-phosphate + UDPglucose <-> D-Glucose 1-phosphate + UDPgalactose | cytosol | 2.7.7.12 | - | -
Maltodextrin phosphorylase (maltopentaose) | Maltopentaose + Phosphate <-> D-Glucose 1-phosphate + Maltotetraose | cytosol | 2.4.1.1 | WP_026216755.1 | -
Maltodextrin phosphorylase (maltohexaose) | Maltohexaose + Phosphate <-> D-Glucose 1-phosphate + Maltopentaose | cytosol | 2.4.1.1 | WP_026216755.1 | -
Maltodextrin phosphorylase (maltoheptaose) | Maltoheptaose + Phosphate <-> D-Glucose 1-phosphate + Maltohexaose | cytosol | 2.4.1.1 | WP_026216755.1 | -
Phosphoglucomutase | D-Glucose 1-phosphate <-> D-Glucose 6-phosphate | cytosol | 5.4.2.5 | WP_018369762.1 | -
Amylomaltase (maltohexaose) | Maltose + Maltohexaose -> D-Glucose + Maltoheptaose | cytosol | 2.4.1.25 | WP_018370065.1 | -
Amylomaltase (maltopentaose) | Maltose + Maltopentaose -> D-Glucose + Maltohexaose | cytosol | 2.4.1.25 | WP_018370065.1 | -
Amylomaltase (maltotetraose) | Maltose + Maltotetraose -> D-Glucose + Maltopentaose | cytosol | 2.4.1.25 | WP_018370065.1 | -
Maltodextrin glucosidase (maltotetraose) | H2O + Maltotetraose -> D-Glucose + Maltotriose | cytosol | - | - | -
Amylomaltase (maltotriose) | Maltose + Maltotriose -> D-Glucose + Maltotetraose | cytosol | 2.4.1.25 | WP_018370065.1 | -
UDPglucose 4-epimerase | UDPglucose <-> UDPgalactose | cytosol | 5.1.3.2 | WP_018369291.1 or WP_018369511.1 | -
Methylmalonyl-CoA mutase | Succinyl-CoA -> (S)-Methylmalonyl-CoA | cytosol | - | - | -
2-Oxobutanoate formate lyase | 2-Oxobutanoate + CoA -> Formate + Propanoyl-CoA | cytosol | 2.3.1.54 | WP_018369935.1 and WP_018370265.1 | -
Phosphate acetyltransferase | Phosphate + Propanoyl-CoA -> CoA + Propanoyl phosphate | cytosol | 2.3.1.8 | WP_018369684.1 | -
Propionate kinase | ADP + Propanoyl phosphate <-> ATP + Propionate (n-C3:0) | cytosol | 2.7.2.15 | WP_018370559.1 | -
Acetate-CoA ligase (ADP-forming) | ATP + CoA + Propionate (n-C3:0) -> ADP + Phosphate + Propanoyl-CoA | cytosol | 6.2.1.13 | - | -
Phosphofructokinase | ATP + D-Tagatose 6-phosphate -> ADP + H+ + D-Tagatose 1,6-biphosphate | cytosol | 2.7.1.56 | WP_018369566.1 or WP_018369958.1 | -
Phosphomannomutase | D-Mannose 1-phosphate <-> D-Mannose 6-phosphate | cytosol | 5.4.2.8 | WP_018369665.1 | -
Mannose 6-phosphate phosphatase | H2O + D-Mannose 6-phosphate -> D-Mannose + Phosphate | cytosol | - | WP_018369695.1 | -
Hexokinase (D-mannose:ATP) | ATP + D-Mannose -> ADP + H+ + D-Mannose 6-phosphate | cytosol | 2.7.1.7 | - | -
Phosphopentomutase | Alpha-D-Ribose 1-phosphate <-> Alpha-D-Ribose 5-phosphate | cytosol | 5.4.2, 5.4.2.2, 5.4.2.7 | WP_018369790.1 | -
Ribose 5-phosphate phosphatase | H2O + Alpha-D-Ribose 5-phosphate -> Phosphate + D-Ribose | cytosol | - | WP_018369695.1 | -
Ribokinase | ATP + D-Ribose -> ADP + H+ + Alpha-D-Ribose 5-phosphate | cytosol | 2.7.1.15 | WP_026216766.1 | -
Phosphopentomutase 2 (deoxyribose) | 2-Deoxy-D-ribose 1-phosphate <-> 2-Deoxy-D-ribose 5-phosphate | cytosol | 5.4.2.7 | WP_018369790.1 | -
Deoxyribose-phosphate aldolase | 2-Deoxy-D-ribose 5-phosphate -> Acetaldehyde + Glyceraldehyde 3-phosphate | cytosol | 4.1.2.4 | WP_018369599.1 | -
Aldehyde dehydrogenase (acetaldehyde, NAD) | Acetaldehyde + H2O + NAD+ -> Acetate + 2 H+ + NADH | cytosol | 1.2.1.5 | WP_018370181.1 | -
Tartronate semialdehyde reductase | 2-Hydroxy-3-oxopropanoate + H+ + NADH <-> (R)-Glycerate + NAD+ | cytosol | 1.1.1.60 | - | -

Genes: WP_018369981.1, WP_018369342.1, WP_018370181.1, WP_018370065.1, WP_018369873.1, WP_018369386.1, WP_018370486.1, WP_018369865.1, WP_018369599.1, WP_018370209.1, WP_018369695.1, WP_018370598.1, WP_018369289.1, WP_018370533.1, WP_026216755.1, WP_018369935.1, WP_018370265.1, WP_018369566.1, WP_018369958.1, WP_018369762.1, WP_018369665.1, WP_018370559.1, WP_018369790.1, WP_018369684.1, WP_026216766.1, WP_018369959.1, WP_018369291.1, WP_018369511.1

Subsystem: Alternate Carbon Metabolism